STX18
Organism: Homo sapiens
Evidence: text mining, prediction, high-throughput screens or automatic expansion of pathway diagrams; not curated as such by hand
Identifier: Q9P2W9
Protein name: Syntaxin-18

Text-mined or predicted regulation:
1. ESR1 (Estrogen receptor) induces transcription of STX18 [ExTRI, PAZAR, DoRothEA confidence D; PMID 18722709]
2. Transcription factors without a cited paper, each regulates transcription of STX18: ADNP, FOXK2, NANOG, NR2C2, POU5F1, RXRA, SETDB1 [ReMap, DoRothEA confidence D]; CEBPA, CTCF, E2F1, E2F4, EGR1, ETS1, FOS, FOXA1, FOXP1, GATA2, GATA3, MITF, PRDM14, SOX2, STAT1, TFAP2C [PAZAR, DoRothEA confidence D]; HNF4A [PAZAR, ReMap, DoRothEA confidence B]; ZEB1 [ENCODE-proximal]